Nutrient uptake > nitrogen assimilation > ammonium assimilation > glutamate synthase activities > Fd-dependent glutamate synthase (Fd-GOGAT)
Brassica oleracea, MapMan bin assignment (PLAZA 5.0)

Identifier: 25.1.4.2.1
Parent bin: Nutrient uptake > nitrogen assimilation > ammonium assimilation > glutamate synthase activities

Genes assigned to this bin (3):
- BolC3t15130H
- BolC4t28386H
- BolC9t60011H
